Chorismate biosynthesis in Siminovitchia acidinfaciens

Class: Metabolic intermediate biosynthesis. Proteins placed by automatic annotation (unreviewed entries).

Sub-pathway: chorismate from D-erythrose 4-phosphate and phosphoenolpyruvate
Step 2 of 7: 3-dehydroquinate synthase (EC 4.2.3.4). Genes: aroB (D4T97_012310, A0A429XYV5)
  7-phospho-2-dehydro-3-deoxy-D-arabino-heptonate = 3-dehydroquinate + phosphate [RHEA:21968]
Step 3 of 7: 3-dehydroquinate dehydratase (EC 4.2.1.10). Genes: aroD (D4T97_013030, A0A429XYH2)
  3-dehydroquinate = 3-dehydroshikimate + H2O [RHEA:21096]
Step 4 of 7: shikimate dehydrogenase (NADP(+)) (EC 1.1.1.25). Genes: aroE (D4T97_013545, A0A429XYU8)
  shikimate + NADP(+) = 3-dehydroshikimate + NADPH + H(+) [RHEA:17737]
Step 5 of 7: shikimate kinase (EC 2.7.1.71). Genes: aroK (D4T97_013025, A0A429XYI3)
  shikimate + ATP = 3-phosphoshikimate + ADP + H(+) [RHEA:13121]
Step 6 of 7: 3-phosphoshikimate 1-carboxyvinyltransferase (EC 2.5.1.19). Genes: aroA (D4T97_012105, A0A429XXZ6)
  3-phosphoshikimate + phosphoenolpyruvate = 5-O-(1-carboxyvinyl)-3-phosphoshikimate + phosphate [RHEA:21256]
Step 7 of 7: chorismate synthase (EC 4.2.3.5). Genes: aroC (D4T97_012120, A0A429XXZ5)
  5-O-(1-carboxyvinyl)-3-phosphoshikimate = chorismate + phosphate [RHEA:21020]
